Organism: Oryza sativa ssp. japonica
Source: MapMan bin assignment (PLAZA 5.0)

Genes assigned to this bin (1):
- LOC4338815 (uncharacterized LOC4338815)

MapMan bin: Coenzyme metabolism > chlorophyll metabolism > chlorophyll catabolism > chlorophyll dephytylase (CLD)
Identifier: 7.13.2.2
Parent bin: Coenzyme metabolism > chlorophyll metabolism > chlorophyll catabolism
